A KEGG organism pathway
Organism: Pedobacter riviphilus (Prokaryotes > Bacteria > Bacteroidota > Pedobacter)
Derived from the reference map by orthology, which does not show that the pathway is active here.

Genes:
- rpsA (H9N25_14175): 30S ribosomal protein S1 [K02945]
- rpsB (H9N25_18235): 30S ribosomal protein S2 [K02967]
- rpsC (H9N25_16430): 30S ribosomal protein S3 [K02982]
- rpsD (H9N25_16330): 30S ribosomal protein S4 [K02986]
- rpsE (H9N25_16375): 30S ribosomal protein S5 [K02988]
- H9N25_02730: 30S ribosomal protein S6 [K02990]
- rpsG (H9N25_16520): 30S ribosomal protein S7 [K02992]
- rpsH (H9N25_16390): 30S ribosomal protein S8 [K02994]
- rpsI (H9N25_18230): 30S ribosomal protein S9 [K02996]
- rpsJ (H9N25_16510): 30S ribosomal protein S10 [K02946]
- rpsK (H9N25_16335): 30S ribosomal protein S11 [K02948]
- H9N25_16525: 30S ribosomal protein S12 [K02950]
- rpsM (H9N25_16340): 30S ribosomal protein S13 [K02952]
- rpsN (H9N25_16395): 30S ribosomal protein S14 [K02954]
- rpsO (H9N25_09765): 30S ribosomal protein S15 [K02956]
- H9N25_20010: 30S ribosomal protein S16 [K02959]
- rpsQ (H9N25_16415): 30S ribosomal protein S17 [K02961]
- H9N25_02735: 30S ribosomal protein S18 [K02963]
- rpsS (H9N25_16440): 30S ribosomal protein S19 [K02965]
- H9N25_02965: 30S ribosomal protein S20 [K02968]
- H9N25_03085: 30S ribosomal protein S21 [K02970]
- H9N25_03145: 50S ribosomal protein L1 [K02863]
- rplB (H9N25_16445): 50S ribosomal protein L2 [K02886]
- rplC (H9N25_16460): 50S ribosomal protein L3 [K02906]
- rplD (H9N25_16455): 50S ribosomal protein L4 [K02926]
- rplE (H9N25_16400): 50S ribosomal protein L5 [K02931]
- rplF (H9N25_16385): 50S ribosomal protein L6 [K02933]
- rplL (H9N25_03155): 50S ribosomal protein L7/L12 [K02935]
- H9N25_02740: 50S ribosomal protein L9 [K02939]
- H9N25_03150: 50S ribosomal protein L10 [K02864]
- rplK (H9N25_03140): 50S ribosomal protein L11 [K02867]
- rplM (H9N25_18225): 50S ribosomal protein L13 [K02871]
- rplN (H9N25_16410): 50S ribosomal protein L14 [K02874]
- rplO (H9N25_16365): 50S ribosomal protein L15 [K02876]
- rplP (H9N25_16425): 50S ribosomal protein L16 [K02878]
- rplQ (H9N25_16320): 50S ribosomal protein L17 [K02879]
- rplR (H9N25_16380): 50S ribosomal protein L18 [K02881]
- rplS (H9N25_19990): 50S ribosomal protein L19 [K02884]
- rplT (H9N25_07655): 50S ribosomal protein L20 [K02887]
- rplU (H9N25_11090): 50S ribosomal protein L21 [K02888]
- rplV (H9N25_16435): 50S ribosomal protein L22 [K02890]
- rplW (H9N25_16450): 50S ribosomal protein L23 [K02892]
- rplX (H9N25_16405): 50S ribosomal protein L24 [K02895]
- H9N25_23560: 50S ribosomal protein L25/general stress protein Ctc [K02897]
- rpmA (H9N25_11085): 50S ribosomal protein L27 [K02899]
- H9N25_15895: 50S ribosomal protein L28 [K02902]
- rpmC (H9N25_16420): 50S ribosomal protein L29 [K02904]
- rpmD (H9N25_16370): 50S ribosomal protein L30 [K02907]
- H9N25_11325: type B 50S ribosomal protein L31 [K02909]
- rpmF (H9N25_17760): 50S ribosomal protein L32 [K02911]
- rpmG (H9N25_15900): 50S ribosomal protein L33 [K02913]
- rpmH (H9N25_11495): 50S ribosomal protein L34 [K02914]
- rpmI (H9N25_07650): 50S ribosomal protein L35 [K02916]
- rpmJ (H9N25_16345): 50S ribosomal protein L36 [K02919]
- H9N25_14385: 16S ribosomal RNA [K01977]
- H9N25_14370: 23S ribosomal RNA [K01980]
- rrf (H9N25_00080): 5S ribosomal RNA [K01985]

The pathway described above: Ribosome - Pedobacter riviphilus
KEGG pathway prk03010
Class: Genetic Information Processing > Translation
